One subsystem of EMBL GEMs Streptomyces nodosus ATCC 14899, a genome-scale metabolic model of Streptomyces nodosus ATCC 14899: 5 reactions and 4 genes.
The model file names no subsystems; reactions are grouped by the subsystem or pathway that their identifiers have in BiGG, VMH, KEGG or MetaCyc, so a group may be only a fragment of its pathway.

1. 3-hydroxyacyl-CoA dehydratase (3-hydroxyisobutyryl-CoA) (mitochondria), EC 4.2.1.17
   H2O + 2-Methylprop-2-enoyl-CoA → (S)-3-Hydroxyisobutyryl-CoA  (cytosol)

2. 2 Methylprop 2 enoyl CoA  2 Methylbut 2 enoyl CoA, EC 4.2.1.17
   H2O + Trans-2-Methylbut-2-enoyl-CoA ⇌ (S)-3-Hydroxy-2-methylbutyryl-CoA  (cytosol)
   Genes: WP_043443356.1 or CP978_RS28910

3. 3 hydroxyacyl CoA dehydrogenase  2 Methylacetoacetyl CoA, EC 1.1.1.35
   Nicotinamide adenine dinucleotide + (S)-3-Hydroxy-2-methylbutyryl-CoA ⇌ H+ + Nicotinamide adenine dinucleotide - reduced + 2-Methyl-3-acetoacetyl-CoA  (cytosol)

4. 2-Methylacetyl-CoA thiolase, EC 2.3.1.9
   Coenzyme A + 2-Methyl-3-acetoacetyl-CoA → Acetyl-CoA + Propanoyl-CoA  (cytosol)
   Genes: CP978_RS06270 or CP978_RS14340

5. 2-oxoisovalerate dehydrogenase (acylating; 3-methyl-2-oxopentanoate), EC 1.2.1.25
   (S)-3-Methyl-2-oxopentanoate + Coenzyme A + Nicotinamide adenine dinucleotide → CO2 + Nicotinamide adenine dinucleotide - reduced + 2-Methylbutanoyl-CoA  (cytosol)

Subsystem: Valine, leucine and isoleucine degradation